MapMan bin: Photosynthesis > photophosphorylation > photosystem II > photosynthetic acclimation > regulatory acetylation
Species: Zea mays
Database: MapMan bin assignment (MapMan store resource 537)
Identifier: 1.1.1.5.2
Parent bin: Photosynthesis > photophosphorylation > photosystem II > photosynthetic acclimation
Child terms with annotated genes: Photosynthesis > photophosphorylation > photosystem II > photosynthetic acclimation > regulatory acetylation > lysine acetyltransferase (NSI) (1)

Photosynthesis > photophosphorylation > photosystem II > photosynthetic acclimation > regulatory acetylation > lysine acetyltransferase (NSI) (1):
- LOC100194006 (Acetyltransferase NSI)
